L-serine biosynthesis in Bacillus gaemokensis

Class: Amino-acid biosynthesis. Proteins placed by automatic annotation (unreviewed entries).

Sub-pathway: L-serine from 3-phospho-D-glycerate
Step 1 of 3: phosphoglycerate dehydrogenase (EC 1.1.1.95); 2-oxoglutarate reductase (EC 1.1.1.399). Genes: BAGA_09975 (A0A073KLM5)
  (2R)-3-phosphoglycerate + NAD(+) = 3-phosphooxypyruvate + NADH + H(+) [RHEA:12641]
  (R)-2-hydroxyglutarate + NAD(+) = 2-oxoglutarate + NADH + H(+) [RHEA:49612]
Step 2 of 3: phosphoserine transaminase (EC 2.6.1.52). Genes: serC (BAGA_09980, A0A073K7H3)
  O-phospho-L-serine + 2-oxoglutarate = 3-phosphooxypyruvate + L-glutamate [RHEA:14329]
  4-(phosphooxy)-L-threonine + 2-oxoglutarate = (R)-3-hydroxy-2-oxo-4-phosphooxybutanoate + L-glutamate [RHEA:16573]
